Phenylalanine metabolism in unclassified Oscillospiraceae (metagenomic species pangenome msp_0822)
Subsystem of Gut microbiome atlas model msp_0822, a genome-scale metabolic model of unclassified Oscillospiraceae (metagenomic species pangenome msp_0822). It holds 4 reactions.
The model file names no subsystems; reactions are grouped by the subsystem or pathway that their identifiers have in BiGG, VMH, KEGG or MetaCyc, so a group may be only a fragment of its pathway.

1. acetaldehyde:NAD+ oxidoreductase (CoA-acetylating) (rxn00171), EC 1.2.1.10
   NAD + CoA + Acetaldehyde → NADH + Acetyl-CoA + H+  (cytosol)

2. L-Phenylalanine:2-oxoglutarate aminotransferase (rxn00493), EC 2.6.1.1, 2.6.1.1, 2.6.1.9, 2.6.1.5, 2.6.1.57, 2.6.1.58, 2.6.1.9
   2-Oxoglutarate + L-Phenylalanine ⇌ L-Glutamate + Phenylpyruvate  (cytosol)

3. N-Benzoylglycine amidohydrolase (rxn01037), EC 3.5.1.32
   H2O + Hippurate ⇌ Glycine + Benzoate  (cytosol)

4. Phenylpropanoate:NAD+ delta2-oxidoreductase (rxn01610), EC 1.3.1.31
   NADH + H+ + (E)-Cinnamate → NAD + Phenylpropanoate  (cytosol)